UDP-alpha-D-glucuronate biosynthesis in Schistocephalus solidus

Class: Nucleotide-sugar biosynthesis. Proteins placed by automatic annotation (unreviewed entries).

Sub-pathway: UDP-alpha-D-glucuronate from UDP-alpha-D-glucose
Step 1 of 1: UDP-glucose 6-dehydrogenase (EC 1.1.1.22). Genes: SSLN_LOCUS4948 (A0A183SL50), SSLN_LOCUS9585 (A0A3P7CEV9)
  UDP-alpha-D-glucose + 2 NAD(+) + H2O = UDP-alpha-D-glucuronate + 2 NADH + 3 H(+) [RHEA:23596]
